A KEGG organism pathway
Organism: Shouchella hunanensis (Prokaryotes > Bacteria > Bacilli > Shouchella)
Projected from a reference pathway through KEGG orthologs, so not all of it need apply to this organism.

## Reactions
  1-Acyl-sn-glycerol 3-phosphate => Phosphatidate. Phosphatidate + CoA <=> 1-Acyl-sn-glycerol 3-phosphate + Acyl-CoA (R02241, EC 2.3.1.51). Catalysed by 1-acyl-sn-glycerol-3-phosphate acyltransferase: PQ477_19115.
  Glycerol => sn-Glycerol 3-phosphate. ATP + Glycerol <=> ADP + sn-Glycerol 3-phosphate (R00847, EC 2.7.1.30). Catalysed by glycerol kinase: glpK (PQ477_07085).
  Acyl phosphate + sn-Glycerol 3-phosphate => 1-Acyl-sn-glycerol 3-phosphate. Acyl phosphate + sn-Glycerol 3-phosphate <=> 1-Acyl-sn-glycerol 3-phosphate + Orthophosphate (R12241, EC 2.3.1.275). Catalysed by acyl phosphate:glycerol-3-phosphate acyltransferase: plsY (PQ477_19095).
  1,2-Diacyl-sn-glycerol => Phosphatidate. ATP + 1,2-Diacyl-sn-glycerol <=> ADP + Phosphatidate (R02240, EC 2.7.1.107). Catalysed by diacylglycerol kinase (ATP): PQ477_13720.
  Diglucosyldiacylglycerol => Glycerophosphoglycoglycerolipid. Phosphatidylglycerol + Diglucosyldiacylglycerol <=> 1,2-Diacyl-sn-glycerol + Glycerophosphoglycoglycerolipid (R05081, EC 2.7.8.20). Catalysed by lipoteichoic acid synthase: PQ477_03800.
  Digalactosyl-diacylglycerol => 1,2-Diacyl-3-beta-D-galactosyl-sn-glycerol. Digalactosyl-diacylglycerol + H2O <=> 1,2-Diacyl-3-beta-D-galactosyl-sn-glycerol + D-Galactose (R04470, EC 3.2.1.22). Catalysed by alpha-galactosidase: PQ477_04180.
  1,2-Diacyl-sn-glycerol => 1,2-Diacyl-3-alpha-D-glucosyl-sn-glycerol. UDP-glucose + 1,2-Diacyl-sn-glycerol <=> UDP + 1,2-Diacyl-3-alpha-D-glucosyl-sn-glycerol (R10850, EC 2.4.1.337). Catalysed by 1,2-diacylglycerol 3-alpha-glucosyltransferase: PQ477_04500.
  alpha-Kojibiosyldiacylglycerol => Glycerophosphoglycoglycerolipid. Phosphatidylglycerol + alpha-Kojibiosyldiacylglycerol <=> 1,2-Diacyl-sn-glycerol + Glycerophosphoglycoglycerolipid (R10849, EC 2.7.8.20). Catalysed by lipoteichoic acid synthase: PQ477_03800.
  Glycerol <=> Glycerone. Glycerol + NAD+ <=> Glycerone + NADH + H+ (R01034, EC 1.1.1.6). Catalysed by glycerol dehydrogenase: PQ477_10330.
  D-Glyceraldehyde <=> D-Glycerate. D-Glyceraldehyde + NAD+ + H2O <=> D-Glycerate + NADH + H+ (R01752, EC 1.2.1.3). Catalysed by aldehyde dehydrogenase (NAD+): PQ477_07070, PQ477_14315.
  D-Glycerate => 2-Phospho-D-glycerate. D-Glycerate + ATP <=> 2-Phospho-D-glycerate + ADP (R08572, EC 2.7.1.165). Catalysed by glycerate 2-kinase: PQ477_05330.
  Glycerol <=> D-Glyceraldehyde. Glycerol + NADP+ <=> D-Glyceraldehyde + NADPH + H+ (R01041, EC 1.1.1.2). Catalysed by alcohol dehydrogenase (NADP+): PQ477_09980.
  Acyl-[acyl-carrier protein] => Acyl phosphate. Acyl-[acyl-carrier protein] + Orthophosphate <=> Acyl phosphate + Acyl-carrier protein (R12240, EC 2.3.1.274). Catalysed by phosphate acyltransferase: plsX (PQ477_20330).

Name of this pathway: Glycerolipid metabolism - Shouchella hunanensis
KEGG pathway shua00561
Class: Metabolism > Lipid metabolism
